Organism: Arthrobacter alpinus. Proteins placed by automatic annotation (unreviewed entries).

Member: coproporphyrinogen III oxidase (coproporphyrin-forming) (EC 1.3.3.15). Genes: AOC05_11530 (A0A0M4RF38)
  coproporphyrinogen III + 3 O2 = coproporphyrin III + 3 H2O2 [RHEA:43436]
Member: coproporphyrin ferrochelatase (EC 4.99.1.9). Genes: cpfC (AOC05_11520, A0A0M4RCC0)
  Fe-coproporphyrin III + 2 H(+) = coproporphyrin III + Fe(2+) [RHEA:49572]

Pathway: protoheme biosynthesis (porphyrin-containing compound metabolism) in Arthrobacter alpinus.
